Protein biosynthesis > translation elongation > eEF1 aminoacyl-tRNA binding factor activity
Oryza sativa Kitaake, MapMan bin assignment (PLAZA 5.0)

Identifier: 17.5.1
Parent bin: Protein biosynthesis > translation elongation
Child terms with annotated genes: Protein biosynthesis > translation elongation > eEF1 aminoacyl-tRNA binding factor activity > aminoacyl-tRNA binding factor (eEF1A) (4); Protein biosynthesis > translation elongation > eEF1 aminoacyl-tRNA binding factor activity > eEF1B eEF1A-GDP-recycling complex (6)

Protein biosynthesis > translation elongation > eEF1 aminoacyl-tRNA binding factor activity > aminoacyl-tRNA binding factor (eEF1A) (4):
- OsKitaake03g060100
- OsKitaake03g060000
- OsKitaake03g060500
- OsKitaake03g060400

Protein biosynthesis > translation elongation > eEF1 aminoacyl-tRNA binding factor activity > eEF1B eEF1A-GDP-recycling complex (6):
- OsKitaake07g228400
- OsKitaake02g092900
- OsKitaake07g261500
- OsKitaake03g212100
- OsKitaake06g192100
- OsKitaake02g092800
